Tetrahydrofolate interconversion in Kiloniella spongiae

Class: One-carbon metabolism. Proteins placed by automatic annotation (unreviewed entries).

Member: D-alanine 2-hydroxymethyltransferase (EC 2.1.2.7). Genes: mshmt (WH96_16065, A0A0H2MFX2)
  (6R)-5,10-methylene-5,6,7,8-tetrahydrofolate + D-alanine + H2O = 2-methylserine + (6S)-5,6,7,8-tetrahydrofolate [RHEA:10064]
Member: glycine hydroxymethyltransferase (EC 2.1.2.1); D-alanine 2-hydroxymethyltransferase (EC 2.1.2.7). Genes: glyA (WH96_17800, A0A0H2MRN6)
  (6R)-5,10-methylene-5,6,7,8-tetrahydrofolate + glycine + H2O = (6S)-5,6,7,8-tetrahydrofolate + L-serine [RHEA:15481]
  (6R)-5,10-methylene-5,6,7,8-tetrahydrofolate + D-alanine + H2O = 2-methylserine + (6S)-5,6,7,8-tetrahydrofolate [RHEA:10064]
Member: methylenetetrahydrofolate reductase (NADH) (EC 1.5.1.54); methylenetetrahydrofolate reductase [NAD(P)H] (EC 1.5.1.20). Genes: metF (WH96_08980, A0A0H2ME31)
  (6S)-5-methyl-5,6,7,8-tetrahydrofolate + NAD(+) = (6R)-5,10-methylene-5,6,7,8-tetrahydrofolate + NADH + H(+) [RHEA:19821]
Member: formate--tetrahydrofolate ligase (EC 6.3.4.3). Genes: fhs (WH96_19605, A0A0H2M9R4), fhs (WH96_19970, A0A0H2MA06)
  (6S)-5,6,7,8-tetrahydrofolate + formate + ATP = (6R)-10-formyltetrahydrofolate + ADP + phosphate [RHEA:20221]
Member: methylenetetrahydrofolate dehydrogenase (NADP(+)) (EC 1.5.1.5); methenyltetrahydrofolate cyclohydrolase (EC 3.5.4.9). Genes: folD (WH96_09340, A0A0H2MER9)
  (6R)-5,10-methylene-5,6,7,8-tetrahydrofolate + NADP(+) = (6R)-5,10-methenyltetrahydrofolate + NADPH [RHEA:22812]
  (6R)-5,10-methenyltetrahydrofolate + H2O = (6R)-10-formyltetrahydrofolate + H(+) [RHEA:23700]
Other members. Genes: WH96_19905 (A0A0H2ME99)
